Organism: Manihot esculenta
Source: MapMan bin assignment (MapMan store resource 540)

Genes assigned to this bin (2):
- LOC110600488 (BRAP2 RING ZnF UBP domain-containing protein 1)
- LOC110613732 (BRAP2 RING ZnF UBP domain-containing protein 2)

MapMan bin: Protein homeostasis > ubiquitin-proteasome system > ubiquitin-fold protein conjugation > ubiquitin conjugation (ubiquitylation) > ubiquitin-ligase E3 activities > RING-domain E3 ligase activities > RING-H2-class ligase activities > ubiquitin protein ligase (BRIZ)
Identifier: 19.2.2.1.4.3.3.4
Parent bin: Protein homeostasis > ubiquitin-proteasome system > ubiquitin-fold protein conjugation > ubiquitin conjugation (ubiquitylation) > ubiquitin-ligase E3 activities > RING-domain E3 ligase activities > RING-H2-class ligase activities
